Pathway: Exopolysaccharide biosynthesis - Shewanella glacialimarina
KEGG pathway sgla00543
Organism: Shewanella glacialimarina (Prokaryotes > Bacteria > other Gammaproteobacteria > Shewanella)
The steps and any description are KEGG's general ones. This genome's genes are matched to them by orthology.
Only part of this genome's gene assignments is listed here.
Class: Metabolism > Glycan biosynthesis and metabolism

Extracellular polysaccharides or exopolysaccharides (EPS) are diverse macromolecules synthesized by microorganisms and secreted into the surrounding environment. Major parts of biofilms for bacterial communities are formed by exopolysaccharides, such as colonic acid, alginate, Psl polysaccharide, poly-N-acetyl-glucosamine and vibrio polysaccharide. Other examples of EPSs include amylovoran and stewartan in plant-pathogenic bacteria, as well as industrially used xanthan.

Genes:
* cysE (FJ709_07485): serine O-acetyltransferase [K00640; EC 2.3.1.30]
* wecA (FJ709_05440): UDP-N-acetylglucosamine--undecaprenyl-phosphate N-acetylglucosaminephosphotransferase [K02851; EC 2.7.8.33, 2.7.8.35]
* wcaI (FJ709_06975): putative colanic acid biosynthesis glycosyltransferase WcaI [K03208]
* FJ709_07005: undecaprenyl-phosphate glucose phosphotransferase [K03606; EC 2.7.8.31]
